# RNA processing > pre-RNA splicing > spliceosome assembly and disassembly > Intron-Lariat Spliceosome (ILS) complex > helicase component Prp43

Organism: Chenopodium quinoa
Source: MapMan bin assignment (MapMan store resource 546)

Genes assigned to this bin (1):
- aur62011762-ra

Identifier: 16.1.5.3.3
Parent bin: RNA processing > pre-RNA splicing > spliceosome assembly and disassembly > Intron-Lariat Spliceosome (ILS) complex
